Organism: Croceibacter atlanticus HTCC2559. Proteins placed by automatic annotation (unreviewed entries).

Sub-pathway: (S)-tetrahydrodipicolinate from L-aspartate
Step 1 of 4: aspartate kinase (EC 2.7.2.4). Genes: CA2559_02310 (A3U5N4)
  L-aspartate + ATP = 4-phospho-L-aspartate + ADP [RHEA:23776]
Step 1 of 4: aspartate kinase (EC 2.7.2.4); homoserine dehydrogenase (EC 1.1.1.3). Genes: CA2559_07425 (A3U8K7)
  L-aspartate + ATP = 4-phospho-L-aspartate + ADP [RHEA:23776]
  L-homoserine + NAD(+) = L-aspartate 4-semialdehyde + NADH + H(+) [RHEA:15757]
  L-homoserine + NADP(+) = L-aspartate 4-semialdehyde + NADPH + H(+) [RHEA:15761]
Step 2 of 4: aspartate-semialdehyde dehydrogenase (EC 1.2.1.11). Genes: asd (CA2559_02400, A3U5Q2)
  L-aspartate 4-semialdehyde + phosphate + NADP(+) = 4-phospho-L-aspartate + NADPH + H(+) [RHEA:24284]
Step 3 of 4: 4-hydroxy-tetrahydrodipicolinate synthase (EC 4.3.3.7). Genes: dapA (CA2559_09438, A3U8W0)
  L-aspartate 4-semialdehyde + pyruvate = (2S,4S)-4-hydroxy-2,3,4,5-tetrahydrodipicolinate + H2O + H(+) [RHEA:34171]
Step 4 of 4: 4-hydroxy-tetrahydrodipicolinate reductase (EC 1.17.1.8). Genes: dapB (CA2559_07100, A3U8E2)
  (S)-2,3,4,5-tetrahydrodipicolinate + NAD(+) + H2O = (2S,4S)-4-hydroxy-2,3,4,5-tetrahydrodipicolinate + NADH + H(+) [RHEA:35323]
  (S)-2,3,4,5-tetrahydrodipicolinate + NADP(+) + H2O = (2S,4S)-4-hydroxy-2,3,4,5-tetrahydrodipicolinate + NADPH + H(+) [RHEA:35331]

Sub-pathway: DL-2,6-diaminopimelate from LL-2,6-diaminopimelate
Step 1 of 1: diaminopimelate epimerase (EC 5.1.1.7). Genes: dapF (CA2559_12773, A3UAS7)
  (2S,6S)-2,6-diaminopimelate = meso-2,6-diaminopimelate [RHEA:15393]

Sub-pathway: L-lysine from DL-2,6-diaminopimelate
Step 1 of 1: diaminopimelate decarboxylase (EC 4.1.1.20). Genes: lysA (CA2559_08531, A3UBR4)
  meso-2,6-diaminopimelate + H(+) = L-lysine + CO2 [RHEA:15101]

Pathway: L-lysine biosynthesis via DAP pathway (amino-acid biosynthesis) in Croceibacter atlanticus HTCC2559.
